alpha-Linolenic acid metabolism in Bipolaris sorokiniana
Subsystem of Bipolaris_sorokiniana_COBRApy_compatible (JorgeAEP/JorgeEspejel_MasterThesis), a genome-scale metabolic model of Bipolaris sorokiniana. It holds 18 reactions and 24 genes.

1. (9S,13S)-10,11-dihydro-12-oxo-15-phytoenoate:NADP+ 4-oxidoreductasee, EC 1.3.1.42
   NADP+ + (9S,13S,15Z)-12-Oxo-10,11-dihydrophyto-15-enoate ⇌ NADPH + H+ + (9S,13S,15Z)-12-Oxophyto-10,15-dienoate  (system)
   Genes: COCSADRAFT_129703
   Note: Included by getKEGGModelForOrganism (using HMMs)

2. rxn07649, EC 3.1.1.4
   H2O + Phosphatidylcholine ⇌ 1-Acyl-sn-glycero-3-phosphocholine + (9Z,12Z,15Z)-Octadecatrienoic acid  (system)
   Genes: COCSADRAFT_152501 or COCSADRAFT_309890 or COCSADRAFT_121006
   Note: Included by getKEGGModelForOrganism (using HMMs)

3. rxn07651, EC 1.14.19.-
   Oxygen + Reduced acceptor + (9Z,12Z,15Z)-Octadecatrienoic acid ⇌ 2 H2O + Acceptor + Stearidonic acid  (system)
   Genes: COCSADRAFT_175963 or COCSADRAFT_35049
   Note: Included by getKEGGModelForOrganism (using HMMs)

4. rxn07677, EC 6.2.1.-
   ATP + CoA + (9S,13S,15Z)-12-Oxo-10,11-dihydrophyto-15-enoate ⇌ Diphosphate + AMP + OPC8-CoA  (system)
   Genes: COCSADRAFT_358216 or COCSADRAFT_354229 or COCSADRAFT_185890 or COCSADRAFT_192142 or COCSADRAFT_262070
   Note: Included by getKEGGModelForOrganism (using HMMs)

5. rxn07678, EC 1.3.3.6
   FAD + OPC8-CoA ⇌ FADH2 + trans-2-Enoyl-OPC8-CoA  (system)
   Genes: COCSADRAFT_40567 or COCSADRAFT_223018 or COCSADRAFT_357390
   Note: Included by getKEGGModelForOrganism (using HMMs)

6. rxn07679, EC 4.2.1.17, 4.2.1.74
   3-Hydroxy-OPC8-CoA ⇌ H2O + trans-2-Enoyl-OPC8-CoA  (system)
   Genes: COCSADRAFT_149660
   Note: Included by getKEGGModelForOrganism (using HMMs)

7. rxn07680, EC 1.1.1.35, 1.1.1.211
   NAD+ + 3-Hydroxy-OPC8-CoA ⇌ NADH + H+ + 3-Oxo-OPC8-CoA  (system)
   Genes: COCSADRAFT_149660
   Note: Included by getKEGGModelForOrganism (using HMMs)

8. rxn07681, EC 2.3.1.16
   Acetyl-CoA + OPC6-CoA ⇌ CoA + 3-Oxo-OPC8-CoA  (system)
   Genes: COCSADRAFT_38201 or COCSADRAFT_37728 or COCSADRAFT_39866 or COCSADRAFT_133237 or COCSADRAFT_120981
   Note: Included by getKEGGModelForOrganism (using HMMs)

9. rxn07682, EC 1.3.3.6
   FAD + OPC6-CoA ⇌ FADH2 + trans-2-Enoyl-OPC6-CoA  (system)
   Genes: COCSADRAFT_40567 or COCSADRAFT_223018 or COCSADRAFT_357390
   Note: Included by getKEGGModelForOrganism (using HMMs)

10. rxn07683, EC 4.2.1.17, 4.2.1.74
   3-Hydroxy-OPC6-CoA ⇌ H2O + trans-2-Enoyl-OPC6-CoA  (system)
   Genes: COCSADRAFT_149660
   Note: Included by getKEGGModelForOrganism (using HMMs)

11. rxn07684, EC 1.1.1.35, 1.1.1.211
   NAD+ + 3-Hydroxy-OPC6-CoA ⇌ NADH + H+ + 3-Oxo-OPC6-CoA  (system)
   Genes: COCSADRAFT_149660
   Note: Included by getKEGGModelForOrganism (using HMMs)

12. rxn07685, EC 2.3.1.16
   Acetyl-CoA + OPC4-CoA ⇌ CoA + 3-Oxo-OPC6-CoA  (system)
   Genes: COCSADRAFT_38201 or COCSADRAFT_37728 or COCSADRAFT_39866 or COCSADRAFT_133237 or COCSADRAFT_120981
   Note: Included by getKEGGModelForOrganism (using HMMs)

13. rxn07686, EC 1.3.3.6
   FAD + OPC4-CoA ⇌ FADH2 + trans-2-Enoyl-OPC4-CoA  (system)
   Genes: COCSADRAFT_40567 or COCSADRAFT_223018 or COCSADRAFT_357390
   Note: Included by getKEGGModelForOrganism (using HMMs)

14. rxn07687, EC 4.2.1.17, 4.2.1.74
   3-Hydroxy-OPC4-CoA ⇌ H2O + trans-2-Enoyl-OPC4-CoA  (system)
   Genes: COCSADRAFT_149660
   Note: Included by getKEGGModelForOrganism (using HMMs)

15. rxn07688, EC 1.1.1.35, 1.1.1.211
   NAD+ + 3-Hydroxy-OPC4-CoA ⇌ NADH + H+ + 3-Oxo-OPC4-CoA  (system)
   Genes: COCSADRAFT_149660
   Note: Included by getKEGGModelForOrganism (using HMMs)

16. rxn07689, EC 2.3.1.16
   Acetyl-CoA + (+)-7-Isojasmonic acid CoA ⇌ CoA + 3-Oxo-OPC4-CoA  (system)
   Genes: COCSADRAFT_38201 or COCSADRAFT_37728 or COCSADRAFT_39866 or COCSADRAFT_133237 or COCSADRAFT_120981
   Note: Included by getKEGGModelForOrganism (using HMMs)

17. 3-hexenol:NAD+ oxidoreductase, EC 1.1.1.1
   NADH + H+ + 3-Hexenal ⇌ NAD+ + 3-Hexenol  (system)
   Genes: COCSADRAFT_128373
   Note: Included by getKEGGModelForOrganism (using HMMs)

18. R12141, EC 1.3.1.-
   NADPH + H+ + 9-Hydroxy-12-oxo-10(E),15(Z)-octadecadienoic acid ⇌ NADP+ + 9-Hydroxy-12-oxo-15(Z)-octadecenoic acid  (system)
   Genes: COCSADRAFT_199855 or COCSADRAFT_170819 or COCSADRAFT_352675
   Note: Included by getKEGGModelForOrganism (using HMMs)